Heme O biosynthesis in Streptomyces davaonensis JCM 4913

Class: Porphyrin-containing compound metabolism. Proteins placed by automatic annotation (unreviewed entries).

Sub-pathway: heme O from protoheme
Step 1 of 1: heme o synthase (EC 2.5.1.141). Genes: ctaB (BN159_6556, K4RC87)
  heme b + (2E,6E)-farnesyl diphosphate + H2O = Fe(II)-heme o + diphosphate [RHEA:28070]
